Complex: Predicted complex BROX-ISOC1-LRTM1-MPST and others
Organism: Homo sapiens
Complex Portal accession: CPX-15057

Components:
1. ZPR1 (Zinc finger protein ZPR1, UniProt O75312)
2. MPST (3-mercaptopyruvate sulfurtransferase, UniProt P25325)
3. BROX (BRO1 domain-containing protein BROX, UniProt Q5VW32)
4. NHLRC2 (NHL repeat-containing protein 2, UniProt Q8NBF2)
5. ISOC1 (Isochorismatase domain-containing protein 1, UniProt Q96CN7)
6. LRTM1 (Leucine-rich repeat and transmembrane domain-containing protein 1, UniProt Q9HBL6)

hu.MAP: huMAP3_11638.1
Evidence: machine learning method evidence used in automatic assertion (ECO:0008004)